Protein homeostasis > ubiquitin-proteasome system > 26S proteasome > 20S core particle > alpha-type components > component alpha type-4
Eucalyptus grandis, MapMan bin assignment (PLAZA 5.0)

Identifier: 19.2.5.1.1.4
Parent bin: Protein homeostasis > ubiquitin-proteasome system > 26S proteasome > 20S core particle > alpha-type components

Genes assigned to this bin (1):
- LOC104419645 (proteasome subunit alpha type-7)
